Gut microbiome atlas model msp_1661: Citrate cycle (TCA cycle)
Organism: unclassified Acholeplasmatales (metagenomic species pangenome msp_1661)
6 reactions.
The model file names no subsystems; reactions are grouped by the subsystem or pathway that their identifiers have in BiGG, VMH, KEGG or MetaCyc, so a group may be only a fragment of its pathway.

reaction | equation | compartment | EC | gene rule | PMID
Pyruvate:carbon-dioxide ligase (ADP-forming) | ATP + Pyruvate + H2CO3 ⇌ ADP + Phosphate + Oxaloacetate + H+ | cytosol | 6.4.1.1 | - | -
(S)-Malate hydro-lyase | L-Malate ⇌ H2O + Fumarate | cytosol | 4.2.1.2 | - | -
Succinate:ubiquinone oxidoreductase | Succinate + Q ⇌ Fumarate + QH2 | cytosol | 1.3.5.1 | - | -
citrate hydro-lyase | Citrate ⇌ H2O + cis-Aconitate | cytosol | 4.2.1.3, 4.2.1.4 | - | -
isocitrate hydro-lyase | Isocitrate ⇌ H2O + cis-Aconitate | cytosol | 4.2.1.3 | - | -
2-oxoglutarate:ferredoxin oxidoreductase (decarboxylating) | CoA + 2-Oxoglutarate + 2 Oxidizedferredoxin → CO2 + 2 H+ + Succinyl-CoA + 2 Reducedferredoxin | cytosol | 1.2.7.3 | - | -